MapMan bin: Protein biosynthesis > organelle machinery > plastidial ribosome > small ribosomal subunit proteome > component psRPS13 or mtRPS13
Species: Carpinus fangiana
Database: MapMan bin assignment (PLAZA 5.0)
Identifier: 17.7.2.2.13
Parent bin: Protein biosynthesis > organelle machinery > plastidial ribosome > small ribosomal subunit proteome

Genes assigned to this bin (2):
- Cfa015965
- Cfa015966
